Purine nucleoside salvage in Planosporangium flavigriseum

Class: Purine metabolism. Proteins placed by automatic annotation (unreviewed entries).

Member: purine-nucleoside phosphorylase (EC 2.4.2.1). Genes: Pfl04_51330 (A0A8J3PPU3)
  a purine D-ribonucleoside + phosphate = a purine nucleobase + alpha-D-ribose 1-phosphate [RHEA:19805]
Member: purine-nucleoside phosphorylase (EC 2.4.2.1). Genes: Pfl04_51960 (A0A8J3LRN6)
  a purine 2'-deoxy-D-ribonucleoside + phosphate = a purine nucleobase + 2-deoxy-alpha-D-ribose 1-phosphate [RHEA:36431]
